AGORA2 Phascolarctobacterium faecium DSM 14760: Cholesterol metabolism
Organism: Phascolarctobacterium faecium DSM 14760
3 reactions and 2 genes.
Reactions are grouped by the subsystem they have in other AGORA2 strains.

reaction | equation | compartment | EC | gene rule | PMID
DMATT: Dimethylallyltranstransferase | Dimethylallyl diphosphate + Isopentenyl diphosphate => Geranyl diphosphate + Diphosphate | cytoplasm | 2.5.1.1 | unknown genes and C8D73_RS01390 | -
GRTT: Geranyltranstransferase | Geranyl diphosphate + Isopentenyl diphosphate => Farnesyl diphosphate + Diphosphate | cytoplasm | 2.5.1.10 | C8D73_RS01390 and unknown genes | -
FT: Farnesyltranstransferase (Trans, Trans, Cis-Geranylgeranyl Diphosphate-Generating) | Farnesyl diphosphate + Isopentenyl diphosphate => Diphosphate + trans,trans,cis-Geranylgeranyl diphosphate | cytoplasm | 2.5.1.- | C8D73_RS00980 | -